One subsystem of AGORA2 Tropheryma whipplei TW08 27, a genome-scale metabolic model of Tropheryma whipplei TW08 27, version 2.01: 11 reactions and 6 genes.

reaction | equation | compartment | EC | gene rule | PMID
5aizc decarboxylase | 5-amino-1-(5-phospho-D-ribosyl)imidazole-4-carboxylate + H+ → 5-amino-1-(5-phospho-D-ribosyl)imidazole + CO2 | cytosol | 4.1.1.21 | (TW_RS00145 and purE) or TW_RS00145 or purE | -
5-Hydroxyisourate amidohydrolase | 5-Hydroxyisourate + H2O ⇌ 5-Hydroxy-2-oxo-4-ureido-2,5-dihydro-1H-imidazole-5-carboxylate + H+ | cytosol | - | TW_RS02150 or TW_RS02150 | -
R06605 (unclear reaction, KEGG) | 5-Hydroxy-2-oxo-4-ureido-2,5-dihydro-1H-imidazole-5-carboxylate + H+ → (R)-Allantoin + CO2 | cytosol | - | - | -
Purine nucleoside:orthophosphate ribosyltransferase | Nebularine + phosphate ⇌ Purine + alpha-D-Ribose 1-phosphate | cytosol | - | WP_011095991.1 | -
Purine-Nucleoside Phosphorylase (Guanosine) | Guanosine + phosphate ⇌ Guanine + alpha-D-Ribose 1-phosphate | cytosol | 2.4.2.1, 2.4.2.15 | TW_RS00100 or WP_011095991.1 | -
Purine-Nucleoside Phosphorylase (Deoxyguanosine) | Deoxyguanosine + phosphate ⇌ 2-Deoxy-D-ribose 1-phosphate + Guanine | cytosol | 2.4.2.1, 2.4.2.4 | TW_RS00100 or WP_011095991.1 | -
Purine-Nucleoside Phosphorylase (Deoxyadenosine) | 2-deoxyadenosine + phosphate ⇌ 2-Deoxy-D-ribose 1-phosphate + Adenine | cytosol | 2.4.2.1 | TW_RS00100 or WP_011095991.1 | -
Purine-Nucleoside Phosphorylase (Deoxyinosine) | Deoxyinosine + phosphate ⇌ 2-Deoxy-D-ribose 1-phosphate + Hypoxanthine | cytosol | 2.4.2.1, 2.4.2.4 | TW_RS00100 or WP_011095991.1 | -
Purine-Nucleoside Phosphorylase (Inosine) | Inosine + phosphate ⇌ Hypoxanthine + alpha-D-Ribose 1-phosphate | cytosol | 2.4.2.1, 2.4.2.15 | TW_RS00100 or WP_011095991.1 | -
RE3352C | 5-Hydroxyisourate + H2O ⇌ Allantoin + CO2 | cytosol | - | - | -
Xanthine phosphoribosyltransferase, reversible | Diphosphate + Xanthosine 5-phosphate ⇌ 5-Phospho-alpha-D-ribose 1-diphosphate + Xanthine | cytosol | 2.4.2.22, 2.4.2.8 | hpt | -

Subsystem: Purine catabolism